Protein glycosylation in Nocardia nova

Class: Protein modification. Proteins placed by automatic annotation (unreviewed entries).

Other members. Genes: C5F51_33970 (A0A2S5ZVP2)
